Molybdopterin biosynthesis in Providencia burhodogranariea DSM 19968

Class: Cofactor biosynthesis. Proteins placed by automatic annotation (unreviewed entries).

Member: molybdopterin synthase (EC 2.8.1.12). Genes: moaE (OOA_10093, K8WMI5)
  2 [molybdopterin-synthase sulfur-carrier protein]-C-terminal-Gly-aminoethanethioate + cyclic pyranopterin phosphate + H2O = molybdopterin + 2 [molybdopterin-synthase sulfur-carrier protein]-C-terminal Gly-Gly + 2 H(+) [RHEA:26333]
Member: molybdopterin adenylyltransferase (EC 2.7.7.75). Genes: mogA (OOA_16564, K8WDA7)
  molybdopterin + ATP + H(+) = adenylyl-molybdopterin + diphosphate [RHEA:31331]
Member: molybdopterin molybdotransferase (EC 2.10.1.1). Genes: OOA_09978 (K8WMB0)
  adenylyl-molybdopterin + molybdate = Mo-molybdopterin + AMP + H(+) [RHEA:35047]
Member: GTP 3',8-cyclase (EC 4.1.99.22). Genes: moaA (OOA_10108, K8WWJ4)
  GTP + AH2 + S-adenosyl-L-methionine = (8S)-3',8-cyclo-7,8-dihydroguanosine 5'-triphosphate + 5'-deoxyadenosine + L-methionine + A + H(+) [RHEA:49576]
Member: cyclic pyranopterin monophosphate synthase (EC 4.6.1.17). Genes: moaC (OOA_10103, K8WP70)
  (8S)-3',8-cyclo-7,8-dihydroguanosine 5'-triphosphate = cyclic pyranopterin phosphate + diphosphate [RHEA:49580]
Other members. Genes: OOA_10098 (K8WZX8)
